IgSF CAM signaling - Macrobrachium rosenbergii (giant freshwater prawn)
KEGG pathway mrj04517
Organism: Macrobrachium rosenbergii (giant freshwater prawn) (Eukaryotes > Animals > other Arthropods > Crustaceans)
Projected from a reference pathway through KEGG orthologs, so not all of it need apply to this organism.
Only part of this genome's gene assignments is listed here.

## Interactions and regulation (reference wiring, genes placed by orthology)
  Key: -> activation, -| inhibition, => induced expression, =| repressed expression, --- binding, -+- dissociation, ..> indirect effect, -/- lost interaction, ... state change.
  Nrg/136828927 [NRCAM] --- Nrg/136828927 [NRCAM]
  Nrg/136828927 [NRCAM] -> PlexA/136836105 [PLXNA]; 136827934 [ANK2]
  136827934 [ANK2] --- kst/beta-Spec/alpha-Spec
  Fak -> 136833351 [SRC]
  136833351 [SRC] -> Rho1/136829722 [RHOA]
  136839440 [PAK1]/136853154 [PAK1] -> Cdc42/136853451 [CDC42]; Mtl
  sl -> D-myo-Inositol 1,4,5-trisphosphate
  cno -> Rap1/136852377 [RAP1B]
  Abl -| arm (phosphorylation)
  Akt -| sgg (phosphorylation)
  sgg -| arm (phosphorylation)
  mbt/136839440 [PAK1]/136853154 [PAK1] -> 136849595 [ACTB_G1]/136849597 [ACTB_G1]/136849599 [ACTB_G1]
  cora --- alpha-Spec
  Cdc42/136853451 [CDC42] -> IRSp53
  IRSp53 -> 136849595 [ACTB_G1]/136849597 [ACTB_G1]/136849599 [ACTB_G1] (indirect effect)
  136839293 [ARF6] -> Mtl
  Lar --- Lar
  Lar -> 136842865 [PPFIA]; CASK/136825112 [CASK]
  136842865 [PPFIA] -> Grip
  136830757 [LRRC4C] --- Lar
  136854721 [NPHS1] --- 136854721 [NPHS1]
  136854721 [NPHS1] -> the complex of par-6 + 136836617 [PRKCI]
  Arpc5 group (Arpc5, Arpc4, Arpc1, Arp3, Arp2, Arpc2, 136851226 [ARPC3]) -> 136849595 [ACTB_G1]/136849597 [ACTB_G1]/136849599 [ACTB_G1]
  Rho1/Mtl/136829722 [RHOA] -> Fak (indirect effect)
  Rho1/Mtl/136829722 [RHOA] -> Actn
  Actn --- 136849595 [ACTB_G1]/136849597 [ACTB_G1]/136849599 [ACTB_G1]
  136843961 [PRKCA] -> 136835539 [P38]; bsk; rl (indirect effect)
  136825287 [DOK2] -> vap (indirect effect)
  cno -> 136840170 [SSX2IP]; Actn; 136825405 [SORBS1]; Vinc; Cdc42/136853451 [CDC42]
  136840170 [SSX2IP] -> 136849595 [ACTB_G1]/136849597 [ACTB_G1]/136849599 [ACTB_G1]
  Actn -> 136849595 [ACTB_G1]/136849597 [ACTB_G1]/136849599 [ACTB_G1]
  Cdc42/136853451 [CDC42] -> 136825509 [IQGAP1] (indirect effect)
  Rap1/136852377 [RAP1B] -> 136825509 [IQGAP1] (indirect effect)
  136825405 [SORBS1] -> 136849595 [ACTB_G1]/136849597 [ACTB_G1]/136849599 [ACTB_G1]
  Vinc -> 136849595 [ACTB_G1]/136849597 [ACTB_G1]/136849599 [ACTB_G1]
  CASK/136825112 [CASK] -> 136849595 [ACTB_G1]/136849597 [ACTB_G1]/136849599 [ACTB_G1] (indirect effect)
  vari -> 136849595 [ACTB_G1]/136849597 [ACTB_G1]/136849599 [ACTB_G1] (indirect effect)
  sl -> Calcium cation (indirect effect)
  sl -> rl (indirect effect)
  cora -> 136849595 [ACTB_G1]/136849597 [ACTB_G1]/136849599 [ACTB_G1] (indirect effect)
  drk -> Pi3K21B/Pi3K92E/136845874 [PIK3CA_B_D] (indirect effect)
  Pi3K21B/Pi3K92E/136845874 [PIK3CA_B_D] -> Akt (indirect effect)
  136839474 [VAV] -> sl (indirect effect)
  Pi3K21B/Pi3K92E/136845874 [PIK3CA_B_D] -> Pdk1 (indirect effect)
  Pdk1 -> Akt (indirect effect)

## Genes
  136845874: phosphatidylinositol 4,5-bisphosphate 3-kinase catalytic subunit alpha isoform-like [K00922; EC 2.7.1.153]
  Pi3K92E (136853536): (RefSeq) phosphatidylinositol 4,5-bisphosphate 3-kinase catalytic subunit delta isoform isoform X1 [K00922; EC 2.7.1.153]
  sl (136832378): (RefSeq) 1-phosphatidylinositol 4,5-bisphosphate phosphodiesterase gamma-1 isoform X1 [K01116; EC 3.1.4.11]
  arm (136854534): catenin beta 1 [K02105]
  Pi3K21B (136854502): phosphoinositide-3-kinase regulatory subunit alpha/beta/delta [K02649]
  136843961: protein kinase C, brain isozyme-like isoform X1 [K02677; EC 2.7.11.13]
  sgg (136832655): (RefSeq) glycogen synthase kinase-3 beta isoform X1 [K03083; EC 2.7.11.26]
  136850502: TNF receptor-associated factor 6-like [K03175; EC 2.3.2.27]
  vap (136846122): Ras GTPase-activating protein 1 [K04352]
  Rap1 (136843770): Ras-related protein Rap-1A [K04353]
  136839551: tyrosine kinase receptor Cad96Ca-like isoform X1 [K04362; EC 2.7.10.1]
  drk (136832296): growth factor receptor-bound protein 2 [K04364]
  Dsor1 (136827976): (RefSeq) dual specificity mitogen-activated protein kinase kinase 1 isoform X1 [K04368; EC 2.7.12.2]
  rl (136835289): (RefSeq) mitogen-activated protein kinase 1 [K04371; EC 2.7.11.24]
  Mtl (136852891): ras-related C3 botulinum toxin substrate 1 [K04392]
  Cdc42 (136838301): cell division control protein 42 [K04393]
  136853451: cell division control protein 42 [K04393]
  136839440: LOW QUALITY PROTEIN: serine\/threonine-protein kinase PAK 1-like [K04409; EC 2.7.11.1]
  136853154: serine\/threonine-protein kinase PAK 2-like [K04409; EC 2.7.11.1]
  bsk (136841654): (RefSeq) stress-activated protein kinase JNK isoform X1 [K04440; EC 2.7.11.24]
  136835539: LOW QUALITY PROTEIN: mitogen-activated protein kinase 14-like [K04441; EC 2.7.11.24]
  Akt (136838706): (RefSeq) RAC-alpha serine\/threonine-protein kinase [K04456; EC 2.7.11.1]
  136829722: Ras homolog gene family, member A [K04513]
  Rho1 (136856664): Ras homolog gene family, member A [K04513]
  Appl (136834978): amyloid beta A4 protein [K04520]
  shaker (136835920): potassium voltage-gated channel Shaker-related subfamily A member 1 [K04874]
  IRSp53 (136852967): BAI1-associated protein 2 [K05627]
  136849595: actin-1-like [K05692]
  136849597: actin-2, muscle-specific-like [K05692]
  136849599: actin-2, muscle-specific-like [K05692]
  Lar (136853601): (RefSeq) tyrosine-protein phosphatase Lar isoform X1 [K05695; EC 3.1.3.48]
  Actn (136839989): actinin alpha 1/4 [K05699]
  Vinc (136838513): vinculin [K05700]
  cno (136849101): afadin [K05702]
  136833351: tyrosine-protein kinase fyna-like [K05704; EC 2.7.10.2]
  mys (136831351): integrin beta-PS isoform X1 [K05719]
  Fak (136855913): (RefSeq) uncharacterized protein Fak isoform X1 [K05725; EC 2.7.10.2]
  136850794: tyrosine-protein kinase CSK-like isoform X1 [K05728; EC 2.7.10.4]
  136839474: guanine nucleotide exchange factor VAV [K05730]
  mbt (136856324): (RefSeq) LOW QUALITY PROTEIN: serine\/threonine-protein kinase PAK mbt [K05736; EC 2.7.11.1]
  Arpc5 (136835572): actin related protein 2/3 complex, subunit 5 [K05754]
  Arpc4 (136832496): actin related protein 2/3 complex, subunit 4 [K05755]
  136851226: actin related protein 2/3 complex, subunit 3 [K05756]
  Arpc1 (136839319): actin related protein 2/3 complex, subunit 1A/1B [K05757]
  Arpc2 (136848608): actin related protein 2/3 complex, subunit 2 [K05758]
  136833350: tyrosine-protein kinase Fyn-like [K05854; EC 2.7.10.2]
  136836617: LOW QUALITY PROTEIN: atypical protein kinase C-like [K06069; EC 2.7.11.13]
  136840170: synovial sarcoma, X breakpoint 2 interacting protein [K06085]
  136825405: sorbin and SH3 domain containing protein 1 [K06086]
  par-6 (136840307): partitioning defective protein 6 [K06093]
  136825112: peripheral plasma membrane protein CASK-like [K06103; EC 2.7.11.1]
  CASK (136825346): (RefSeq) peripheral plasma membrane protein CASK isoform X1 [K06103; EC 2.7.11.1]
  alpha-Spec (136832872): spectrin alpha, non-erythrocytic (fodrin) [K06114]
  kst (136835628): spectrin beta, non-erythrocytic 1/4/5 [K06115]
  beta-Spec (136839426): spectrin beta, non-erythrocytic 1/4/5 [K06115]
  Pdk1 (136845789): (RefSeq) 3-phosphoinositide-dependent protein kinase 1 isoform X1 [K06276; EC 2.7.11.1]
  136838764: neural cell adhesion molecule [K06491]
  Abl (136847430): (RefSeq) tyrosine-protein kinase ABL1 isoform X1 [K06619; EC 2.7.10.2]
  136828927: neuronal cell adhesion molecule [K06756]
  Nrg (136841510): neuronal cell adhesion molecule [K06756]
  136836105: plexin A [K06820]
  PlexA (136840231): plexin A [K06820]
  136852112: netrin 1 [K06843]
  136835366: tyrosine-protein phosphatase non-receptor type 11-like isoform X1 [K07293; EC 3.1.3.48]
  136829406: tubulin alpha-1A chain [K07374]
  136839523: tubulin alpha-1D chain-like isoform X1 [K07374]
  136852315: tubulin alpha-1A chain-like [K07374]
  136856079: tubulin alpha-1 chain [K07374]
  136825305: tubulin beta-1 chain [K07375]
  136856356: tubulin beta-1 chain-like isoform X1 [K07375]
  136828748: neuroligin-3-like [K07378]
  136856025: neuroligin-4, X-linked-like [K07378]
  Nrx-IV (136837144): contactin associated protein-like 2 [K07380]
  136830757: netrin-G1 ligand [K07523]
  136852377: Ras-related protein Rap-1B [K07836]
  136839293: ADP-ribosylation factor 6 [K07941]
  136827934: ankyrin-2 [K09255]
  136832318: myosin heavy chain 9/10/11/14 [K10352]
  136833137: dynein light chain LC8-type [K10418]
  Mlc-c (136856162): myosin light chain 6 [K12751]
  sqh (136828183): myosin regulatory light chain 12 [K12757]
  136825509: Ras GTPase-activating-like protein IQGAP1 [K16848]
  Arp2 (136852504): actin-related protein 2 [K17260]
  Arp3 (136850240): actin-related protein 3 [K18584]
  mim (136854653): metastasis suppressor protein 1 [K20128]
  136825287: docking protein 2 [K20234]
  Grip (136841400): glutamate receptor-interacting protein [K20251]
  cora (136855925): band 4.1-like protein 1/2/3 [K23961]
  136854721: LOW QUALITY PROTEIN: nephrin-like [K24496]
  136842865: liprin-alpha [K26226]
  vari (136835000): MAGUK p55 subfamily member 6 [K28619]
